One subsystem of 2683196.3 (emmamglass/ProbioticsAndWomensHealth), a genome-scale metabolic model of Pigmentibacter ruber: 4 reactions and 2 genes.
The model file names no subsystems; reactions are grouped by the subsystem or pathway that their identifiers have in BiGG, VMH, KEGG or MetaCyc, so a group may be only a fragment of its pathway.
The model names genes by KEGG entries, such as sbf:JCM31447_17680. These are probably homologs, not this organism's own genes.

1. Prephytoene-Diphosphate Synthase, EC 2.5.1.32, 2.5.1.99
   2 Geranylgeranyl diphosphate -> PPi + H+ + Prephytoene diphosphate  (cytosol)
   Genes: sbf:JCM31447_17680

2. Prephytoene-Diphosphate Synthase, EC 2.5.1.32
   Prephytoene diphosphate <-> 15-cis-Phytoene + PPi + H+  (cytosol)
   Genes: sbf:JCM31447_17680

3. PSase, EC 2.5.1.32
   Prephytoene diphosphate <-> Phytoene + PPi + H+  (cytosol)
   Genes: sbf:JCM31447_17680

4. 7,9,7',9'-tetracis-lycopene cis-trans-isomerase, EC 5.2.1.-, 5.2.1.13
   7,9,7',9'-Tetra-cis-lycopene <-> Lycopene  (cytosol)
   Genes: cli:Clim_0766

Genes: sbf:JCM31447_17680, cli:Clim_0766

Subsystem: Carotenoid biosynthesis